1,4-dihydroxy-2-naphthoate biosynthesis in Silvanigrella aquatica

Class: Quinol/quinone metabolism. Proteins placed by automatic annotation (unreviewed entries).

Sub-pathway: 1,4-dihydroxy-2-naphthoate from chorismate
Step 6 of 7: 1,4-dihydroxy-2-naphthoyl-CoA synthase (EC 4.1.3.36). Genes: menB (AXG55_13910, A0A1L4D422)
  2-succinylbenzoyl-CoA + H(+) = 1,4-dihydroxy-2-naphthoyl-CoA + H2O [RHEA:26562]
